Alanine, aspartate and glutamate metabolism - Clostridium septicum
KEGG pathway csep00250
Organism: Clostridium septicum (Prokaryotes > Bacteria > Clostridia > Clostridium)
Projected from a reference pathway through KEGG orthologs, so not all of it need apply to this organism.
Class: Metabolism > Amino acid metabolism

## Reactions
L-Glutamate <=> Ammonia + 2-Oxoglutarate. L-Glutamate + NADP+ + H2O <=> 2-Oxoglutarate + Ammonia + NADPH + H+ (R00248, EC 1.4.1.13, 1.4.1.4). Catalysed by glutamate dehydrogenase (NADP+): CP523_02845; glutamate synthase (NADPH) small chain: gltA (CP523_03820).
L-Glutamine + 2-Oxoglutarate => L-Glutamate. 2 L-Glutamate + NADP+ <=> L-Glutamine + 2-Oxoglutarate + NADPH + H+ (R00114, EC 1.4.1.13). Catalysed by glutamate synthase (NADPH) small chain: gltA.
L-Glutamate => L-Glutamine. ATP + L-Glutamate + Ammonia <=> ADP + Orthophosphate + L-Glutamine (R00253, EC 6.3.1.2). Catalysed by glutamine synthetase: CP523_08090.
L-Glutamine => Ammonia + L-Glutamate. L-Glutamine + H2O <=> L-Glutamate + Ammonia (R00256, EC 3.5.1.2, 6.3.5.5). Catalysed by glutaminase: glsA (CP523_13700); carbamoyl-phosphate synthase large subunit: CP523_08070; carbamoyl-phosphate synthase small subunit: CP523_08065.
L-Glutamine => Carbamoyl phosphate. 2 ATP + L-Glutamine + HCO3- + H2O <=> 2 ADP + Orthophosphate + L-Glutamate + Carbamoyl phosphate (R00575, EC 6.3.5.5). Catalysed by carbamoyl-phosphate synthase large subunit: CP523_08070; carbamoyl-phosphate synthase small subunit: CP523_08065.
L-Glutamine => D-Glucosamine 6-phosphate. L-Glutamine + D-Fructose 6-phosphate <=> L-Glutamate + D-Glucosamine 6-phosphate (R00768, EC 2.6.1.16). Catalysed by glutamine---fructose-6-phosphate transaminase (isomerizing): glmS (CP523_09370).
L-Glutamine => 5-Phosphoribosylamine. 5-Phosphoribosylamine + Diphosphate + L-Glutamate <=> L-Glutamine + 5-Phospho-alpha-D-ribose 1-diphosphate + H2O (R01072, EC 2.4.2.14). Catalysed by amidophosphoribosyltransferase: CP523_01780.
L-Aspartate <=> Oxaloacetate. L-Aspartate + 2-Oxoglutarate <=> Oxaloacetate + L-Glutamate (R00355, EC 2.6.1.1). Catalysed by aspartate aminotransferase: CP523_02785.
L-Aspartate => L-Alanine. L-Aspartate <=> L-Alanine + CO2 (R00397, EC 4.1.1.12). Catalysed by aspartate 4-decarboxylase: aspD (CP523_01580).
L-Aspartate => L-Asparagine. ATP + L-Aspartate + Ammonia <=> AMP + Diphosphate + L-Asparagine (R00483, EC 6.3.1.1). Catalysed by aspartate--ammonia ligase: CP523_12170.
L-Asparagine => L-Aspartate. L-Asparagine + H2O <=> L-Aspartate + Ammonia (R00485, EC 3.5.1.1). Catalysed by L-asparaginase: CP523_01000.
L-Aspartate => N6-(1,2-Dicarboxyethyl)-AMP. GTP + IMP + L-Aspartate <=> GDP + Orthophosphate + N6-(1,2-Dicarboxyethyl)-AMP (R01135, EC 6.3.4.4). Catalysed by adenylosuccinate synthase: CP523_07515.
N6-(1,2-Dicarboxyethyl)-AMP => Fumarate. N6-(1,2-Dicarboxyethyl)-AMP <=> Fumarate + AMP (R01083, EC 4.3.2.2). Catalysed by adenylosuccinate lyase: CP523_00575.
L-Aspartate => N-Carbamoyl-L-aspartate. Carbamoyl phosphate + L-Aspartate <=> Orthophosphate + N-Carbamoyl-L-aspartate (R01397, EC 2.1.3.2). Catalysed by aspartate carbamoyltransferase catalytic subunit: CP523_13935; aspartate carbamoyltransferase regulatory subunit: CP523_13940.
L-Aspartate => N-(L-Arginino)succinate. ATP + L-Citrulline + L-Aspartate <=> AMP + Diphosphate + N-(L-Arginino)succinate (R01954, EC 6.3.4.5). Catalysed by argininosuccinate synthase: CP523_11550.
N-(L-Arginino)succinate => Fumarate. N-(L-Arginino)succinate <=> Fumarate + L-Arginine (R01086, EC 4.3.2.1). Catalysed by argininosuccinate lyase: argH (CP523_11545).
